Protein modification > glycosylation > N-linked glycosylation > complex N-glycan maturation > class-II glucosidase II heterodimer > subunit alpha
Davidia involucrata, MapMan bin assignment (PLAZA 5.0)

Identifier: 18.1.1.6.2.1
Parent bin: Protein modification > glycosylation > N-linked glycosylation > complex N-glycan maturation > class-II glucosidase II heterodimer

Genes assigned to this bin (3):
- Dinv14497
- Dinv30344
- Dinv34979
